MapMan bin: Protein biosynthesis > organelle machinery > plastidial ribosome > large ribosomal subunit proteome > component psRPL21
Species: Avicennia marina
Database: MapMan bin assignment (PLAZA 5.0)
Identifier: 17.7.2.1.19
Parent bin: Protein biosynthesis > organelle machinery > plastidial ribosome > large ribosomal subunit proteome

Genes assigned to this bin (1):
- MSTRG.1523
